Phenylalanine, tyrosine and tryptophan biosynthesis - Streptococcus ratti
KEGG pathway srat00400
Organism: Streptococcus ratti (Prokaryotes > Bacteria > Bacilli > Streptococcus)
Genes are placed on KEGG's reference pathway by orthology. The organism may not use every step.
Class: Metabolism > Amino acid metabolism

Tryptophan biosynthesis, chorismate => tryptophan (module M00023, complete in this genome)
Step 1: Chorismate => Anthranilate. Chorismate + Ammonia <=> Anthranilate + Pyruvate + H2O (R00985, EC 4.1.3.27). Catalysed by anthranilate synthase component I: trpE (FY406_05235); anthranilate synthase component II: FY406_05240. Alternatively: Chorismate + L-Glutamine <=> Anthranilate + Pyruvate + L-Glutamate (R00986, EC 4.1.3.27). Catalysed by anthranilate synthase component I: trpE; anthranilate synthase component II: FY406_05240.
Step 2: Anthranilate <=> N-(5-Phospho-D-ribosyl)anthranilate. N-(5-Phospho-D-ribosyl)anthranilate + Diphosphate <=> Anthranilate + 5-Phospho-alpha-D-ribose 1-diphosphate (R01073, EC 2.4.2.18). Catalysed by anthranilate phosphoribosyltransferase: trpD (FY406_05245).
Step 3: N-(5-Phospho-D-ribosyl)anthranilate <=> 1-(2-Carboxyphenylamino)-1-deoxy-D-ribulose 5-phosphate (R03509, EC 5.3.1.24). Catalysed by phosphoribosylanthranilate isomerase: FY406_05255.
Step 4: 1-(2-Carboxyphenylamino)-1-deoxy-D-ribulose 5-phosphate <=> Indoleglycerol phosphate. 1-(2-Carboxyphenylamino)-1-deoxy-D-ribulose 5-phosphate <=> Indoleglycerol phosphate + CO2 + H2O (R03508, EC 4.1.1.48). Catalysed by indole-3-glycerol phosphate synthase: trpC (FY406_05250).
Step 5: Indoleglycerol phosphate <=> L-Tryptophan. L-Serine + Indoleglycerol phosphate <=> L-Tryptophan + D-Glyceraldehyde 3-phosphate + H2O (R02722, EC 4.2.1.20). Catalysed by tryptophan synthase alpha chain: FY406_05265; tryptophan synthase beta chain: trpB (FY406_05260).

Shikimate pathway, phosphoenolpyruvate + erythrose-4P => chorismate (module M00022, partly present)
Step 1: Phosphoenolpyruvate + D-Erythrose 4-phosphate => 2-Dehydro-3-deoxy-D-arabino-heptonate 7-phosphate. Phosphoenolpyruvate + D-Erythrose 4-phosphate + H2O <=> 2-Dehydro-3-deoxy-D-arabino-heptonate 7-phosphate + Orthophosphate (R01826, EC 2.5.1.54). Catalysed by 3-deoxy-7-phosphoheptulonate synthase: FY406_04710, FY406_04715.
Step 2: 2-Dehydro-3-deoxy-D-arabino-heptonate 7-phosphate => 3-Dehydroquinate. 2-Dehydro-3-deoxy-D-arabino-heptonate 7-phosphate <=> 3-Dehydroquinate + Orthophosphate (R03083, EC 4.2.3.4). Catalysed by 3-dehydroquinate synthase: FY406_07515.
Step 3: 3-Dehydroquinate <=> 3-Dehydroshikimate. 3-Dehydroquinate <=> 3-Dehydroshikimate + H2O (R03084, EC 4.2.1.10). Catalysed by 3-dehydroquinate dehydratase I: FY406_07505.
Step 4: 3-Dehydroshikimate <=> Shikimate. Reaction R02413. No gene is listed for this step.
Step 5: Shikimate => Shikimate 3-phosphate. ATP + Shikimate <=> ADP + Shikimate 3-phosphate (R02412, EC 2.7.1.71). Catalysed by shikimate kinase: FY406_07575.
Step 6: Shikimate 3-phosphate <=> 5-O-(1-Carboxyvinyl)-3-phosphoshikimate. Phosphoenolpyruvate + Shikimate 3-phosphate <=> Orthophosphate + 5-O-(1-Carboxyvinyl)-3-phosphoshikimate (R03460, EC 2.5.1.19). Catalysed by 3-phosphoshikimate 1-carboxyvinyltransferase: aroA (FY406_07580).
Step 7: 5-O-(1-Carboxyvinyl)-3-phosphoshikimate => Chorismate. 5-O-(1-Carboxyvinyl)-3-phosphoshikimate <=> Chorismate + Orthophosphate (R01714, EC 4.2.3.5). Catalysed by chorismate synthase: aroC (FY406_07520).

Phenylalanine biosynthesis, chorismate => phenylpyruvate => phenylalanine (module M00024, partly present)
Step 1: Chorismate <=> Prephenate (R01715, EC 5.4.99.5). Catalysed by chorismate mutase: FY406_07250.
Step 2: Prephenate => Phenylpyruvate. Prephenate <=> Phenylpyruvate + H2O + CO2 (R01373, EC 4.2.1.51). Catalysed by prephenate dehydratase: pheA (FY406_07585).
Step 3: Phenylpyruvate <=> L-Phenylalanine. L-Phenylalanine + 2-Oxoglutarate <=> Phenylpyruvate + L-Glutamate (R00694, EC 2.6.1.9). Catalysed by histidinol-phosphate aminotransferase: FY406_07305.

Tyrosine biosynthesis, chorismate => HPP => tyrosine (module M00025, partly present)
Step 1: Chorismate <=> Prephenate. Reaction R01715 (FY406_07250), as in step 1 of module M00024.
Step 2: Prephenate <=> 3-(4-Hydroxyphenyl)pyruvate. Prephenate + NAD+ <=> 3-(4-Hydroxyphenyl)pyruvate + CO2 + NADH + H+ (R01728, EC 1.3.1.12). Catalysed by prephenate dehydrogenase: FY406_07525.
Step 3: 3-(4-Hydroxyphenyl)pyruvate <=> L-Tyrosine. L-Tyrosine + 2-Oxoglutarate <=> 3-(4-Hydroxyphenyl)pyruvate + L-Glutamate (R00734, EC 2.6.1.9). Catalysed by histidinol-phosphate aminotransferase: FY406_07305.

Further reactions
L-Arogenate => L-Phenylalanine. L-Arogenate <=> L-Phenylalanine + H2O + CO2 (R00691, EC 4.2.1.51). Catalysed by prephenate dehydratase: pheA.
Indoleglycerol phosphate <=> Indole. Indoleglycerol phosphate <=> Indole + D-Glyceraldehyde 3-phosphate (R02340, EC 4.2.1.20). Catalysed by tryptophan synthase alpha chain: FY406_05265; tryptophan synthase beta chain: trpB.
Indole => L-Tryptophan. L-Serine + Indole <=> L-Tryptophan + H2O (R00674, EC 4.2.1.20). Catalysed by tryptophan synthase alpha chain: FY406_05265; tryptophan synthase beta chain: trpB.

Modules complete in this genome
Tryptophan biosynthesis, chorismate => tryptophan (M00023)
